Photosynthesis > calvin cycle > ribulose-1,5-bisphosphat carboxylase/oxygenase (RuBisCo) activity > RuBisCo assembly > assembly factor (RAF1)
Solanum tuberosum, MapMan bin assignment (PLAZA 5.0)

Identifier: 1.2.1.2.5
Parent bin: Photosynthesis > calvin cycle > ribulose-1,5-bisphosphat carboxylase/oxygenase (RuBisCo) activity > RuBisCo assembly

Genes assigned to this bin (1):
- LOC102605426 (rubisco accumulation factor 1, chloroplastic)
